EMBL GEMs Sulfurimonas gotlandica GD1, a genome-scale metabolic model of Sulfurimonas gotlandica GD1: subsystems with one or two reactions
The model file names no subsystems; reactions are grouped by the subsystem or pathway that their identifiers have in BiGG, VMH, KEGG or MetaCyc, so a group may be only a fragment of its pathway.

1. 4-Aminobutyraldehyde:NAD+ oxidoreductase, EC 1.2.1.3
   4-Aminobutanal + H2O + NADP+ -> 4-Aminobutanoate + 2 H+ + NADPH  (cytosol)
   Genes: WP_081444071.1
Subsystem: Urea cycle and metabolism of amino groups

1. Acyl-CoA dehydrogenase (butanoyl-CoA), EC 1.3.99.2
   Crotonoyl-CoA + H+ + NADH -> Butanoyl-CoA + NAD+  (cytosol)
   Genes: WP_008336552.1
2. Acyl-CoA dehydrogenase (hexanoyl-CoA), EC 1.3.1.44
   H+ + Trans-Hex-2-enoyl-CoA + NADH -> Hexanoyl-CoA (n-C6:0CoA) + NAD+  (cytosol)
   Genes: WP_008340367.1
Subsystem: Fatty Acid Degradation

1. Acyl CoA dehydrogenase  2 methylbutnoyl CoA, EC 1.3.99.2
   O2 + 2 2-Methylbutanoyl-CoA -> 2 H2O + 2 Trans-2-Methylbut-2-enoyl-CoA  (cytosol)
   Genes: WP_008336552.1
Subsystem: Lipids

1. 4 amino 5 hydroxymethyl 2 methylpyrimidine synthetase
   5-amino-1-(5-phospho-D-ribosyl)imidazole + 2 H+ -> 4-Amino-5-hydroxymethyl-2-methylpyrimidine + Glycolaldehyde + Phosphate  (cytosol)
   Genes: WP_008338112.1
Subsystem: Thiamine metabolism

1. Phosphoribosylaminoimidazole carboxylase, EC 4.1.1.21
   5-amino-1-(5-phospho-D-ribosyl)imidazole + CO2 <-> 5-amino-1-(5-phospho-D-ribosyl)imidazole-4-carboxylate + H+  (cytosol)
   Genes: WP_008334957.1
Subsystem: IMP Biosynthesis

1. Alcohol dehydrogenase  glycerol  NADP, EC 1.1.1.72
   D-Glyceraldehyde + H+ + NADPH -> Glycerol + NADP+  (cytosol)
   Genes: WP_008339506.1
2. D-Glyceraldehyde dehydrogenase, EC 1.2.1.3
   D-Glyceraldehyde + H2O + NAD+ -> (R)-Glycerate + 2 H+ + NADH  (cytosol)
   Genes: WP_008335656.1 or WP_081444071.1
Subsystem: Glycerolipid metabolism

1. Aldehyde dehydrogenase  formaldehyde  NAD, EC 1.2.1.46
   Formaldehyde + H2O + NAD+ -> Formate + 2 H+ + NADH  (cytosol)
   Genes: WP_008335656.1
Subsystem: Redox Metabolism

1. Aldehyde dehydrogenase (indole-3-acetaldehyde, NAD), EC 1.2.1.3
   H2O + NAD+ + Indole 3 acetaldehyde -> 2 H+ + NADH + Indole 3 acetate  (cytosol)
Subsystem: Tryptophan metabolism

1. Aldehyde dehydrogenase  propanal  NAD
   H2O + NAD+ + Propanal -> 2 H+ + NADH + Propionate (n-C3:0)  (cytosol)
   Genes: WP_008335656.1
2. Methyl cis aconitase
   2-Methylcitrate <-> Methylisocitrate  (cytosol)
Subsystem: Carbohydrates and related molecules

1. Methylglyoxal synthase, EC 4.2.3.3
   Dihydroxyacetone phosphate -> Methylglyoxal + Phosphate  (cytosol)
   Genes: none (spontaneous)
2. Aldose reductase (methylglyoxal), EC 1.1.1.-
   H+ + Methylglyoxal + NADPH -> Acetol + NADP+  (cytosol)
   Genes: WP_008339075.1
Subsystem: Methylglyoxal Metabolism

1. Anthranilate synthase 2, EC 4.1.3.27
   Chorismate + Ammonium -> Anthranilate + H+ + H2O + Pyruvate  (cytosol)
   Genes: WP_008340218.1 and WP_008341241.1
Subsystem: Phenylalanine, tyrosine and tryptophan biosynthesis

1. C180SN
   Acetoacetyl-ACP + 23 H+ + 7 Malonyl-[acyl-carrier protein] + 16 NADPH -> 7 Acyl carrier protein + 7 CO2 + 8 H2O + 16 NADP+ + Octadecanoyl-ACP (n-C18:0ACP)  (cytosol)
   Genes: WP_008335179.1 and WP_008337659.1 and WP_008337906.1 and WP_008337987.1
2. KAS HP2
   2 H+ + Malonyl-[acyl-carrier protein] + NADPH + Palmitoyl-ACP (n-C16:0ACP) -> (R)-3-Hydroxyoctadecanoyl-[acyl-carrier protein] + Acyl carrier protein + CO2 + NADP+  (cytosol)
   Genes: WP_008335179.1 and WP_008337659.1 and WP_008337906.1 and WP_008337987.1
Subsystem: Fatty acid synthesis

1. CCP, EC 1.11.1.5
   2 H+ + Hydrogen peroxide + 2 Ferrocytochrome c-553 -> 2 H2O + 2 Ferricytochrome c-553  (cytosol)
   Genes: WP_008336518.1
Subsystem: ROS Detoxification

1. CMP deaminase, EC 3.5.4.12
   CMP + H+ + H2O -> Ammonium + UMP  (cytosol)
   Genes: WP_008336952.1
2. CTP synthase  NH3, EC 6.3.4.2
   ATP + Ammonium + UTP -> ADP + CTP + 2 H+ + Phosphate  (cytosol)
   Genes: WP_008336931.1
Subsystem: Nucleotide Metabolism

1. Menauinol oxidase  72 protons
   4 H+ [cytosol] + 0.5 O2 [cytosol] + Menaquinol 7 [cytosol] -> H2O [cytosol] + 4 H+ [extracellular space] + Menaquinone 7 [cytosol]
2. NADH dehydrogenase  Menaquinone 7  no proton
   H+ + NADH + Menaquinone 7 -> NAD+ + Menaquinol 7  (cytosol)
   Genes: WP_008335530.1
Subsystem: Membrane bioenergetics

1. Palmitoyl CoA desaturase  n C160CoA   n C161CoA, EC 1.14.19.1
   H+ + NADPH + O2 + Palmitoyl-CoA (n-C16:0CoA) -> 2 H2O + Hexadecenoyl-CoA (n-C16:1CoA) + NADP+  (cytosol)
   Genes: WP_008335618.1
2. PLIPA1E180, EC 3.1.1.32
   H2O + Phosphatidylethanolamine (dioctadecanoyl, n-C18:0) -> 2-Acyl-sn-glycero-3-phosphoethanolamine (n-C18:0) + H+ + Octadecanoate (n-C18:0)  (cytosol)
Subsystem: Fatty Acid Metabolism

1. Deoxyguanosine kinase, EC 2.7.1.113, 2.7.1.145, 2.7.1.74
   ATP + Deoxyguanosine -> ADP + DGMP + H+  (cytosol)
Subsystem: Purine metabolism

1. DHORD3, EC 1.3.3.1
   (S)-Dihydroorotate + Menaquinone 6 <-> Orotate + Menaquinol 6  (cytosol)
   Genes: WP_008339745.1
Subsystem: UTP/CTP de novo Synthesis

1. Formate dehydrogenase, EC 1.2.1.2
   Formate + NAD+ -> CO2 + NADH  (cytosol)
   Genes: WP_008336839.1 and WP_008338679.1
Subsystem: Methane metabolism

1. Formate Dehydrogenase(Ferredoxin dependent)
   CO2 + H+ + Ferredoxin (reduced form 4:2) -> Formate + Ferredoxin (oxidized form 4:2)  (cytosol)
   Genes: WP_008336839.1
2. 5,10-methylenetetrahydrofolate reductase (Ferredoxin) Electron bifurcating
   H+ + 5,10-Methylenetetrahydrofolate + 2 NADH + Ferredoxin (oxidized form 4:2) <-> 5-Methyltetrahydrofolate + 2 NAD+ + Ferredoxin (reduced form 4:2)  (cytosol)
Subsystem: Wood Ljungadhl Pathway

1. Glycolate oxidase, EC 1.1.3.15
   Glycolate + O2 -> Glyoxylate + Hydrogen peroxide  (cytosol)
   Genes: WP_008338718.1
2. Glyoxylate oxidase
   Glyoxylate + H2O + NAD+ -> 2 H+ + NADH + Oxalate  (cytosol)
   Genes: WP_008335656.1 or WP_081444071.1
Subsystem: Glyoxylate and dicarboxylate metabolism

1. HCO3 equilibration reaction, EC 4.2.1.1
   CO2 + H2O <-> H+ + Bicarbonate  (cytosol)
   Genes: WP_008338352.1 (can also be spontaneous)
Subsystem: Butanoate metabolism

1. Mannose 1 phosphate guanylyltransferase, EC 2.7.7.13
   GTP + H+ + D-Mannose 1-phosphate -> GDP-D-mannose + Diphosphate  (cytosol)
   Genes: WP_008335785.1 or WP_008336047.1
Subsystem: Fructose and mannose metabolism

1. 2C-methyl-D-erythritol 2,4 cyclodiphosphate dehydratase
   2-C-methyl-D-erythritol 2,4-cyclodiphosphate + H+ -> 1-hydroxy-2-methyl-2-(E)-butenyl 4-diphosphate + H2O  (cytosol)
   Genes: WP_008339178.1
Subsystem: Polyprenyl Metabolism

1. Methylmalonate-semialdehyde dehydrogenase (propanol), EC 1.2.1.87
   CoA + NAD+ + Propanal <-> H+ + NADH + Propanoyl-CoA  (cytosol)
Subsystem: 1 2 Propanediol Catabolism

1. Ammomnium proton dissociation
   H+ + Ammonia <-> Ammonium  (cytosol)
   Genes: none (spontaneous)
Subsystem: Other

1. Nucleoside-triphosphatase (ATP), EC 3.6.4.9
   ATP + H2O -> ADP + H+ + Phosphate  (cytosol)
   Genes: WP_008337182.1 or WP_008339053.1
2. ATP maintenance requirement, EC 3.6.1.15, 3.6.1.3, 3.6.1.5
   ATP + H2O -> ADP + H+ + Phosphate  (cytosol)
   Genes: none (spontaneous)
Subsystem: Biomass and maintenance functions

1. NTRARz
   Nitrate + Reduced thioredoxin -> H2O + Nitrite + Oxidized thioredoxin  (cytosol)
   Genes: WP_008335788.1
Subsystem: Nitrite metabolism

1. PDH2
   CoA + FMN + H+ + Pyruvate -> Acetyl-CoA + CO2 + Reduced FMN  (cytosol)
   Genes: WP_008335031.1 and WP_008335946.1 and WP_008336099.1 and WP_008336699.1
Subsystem: Glycolysis

1. Pyruvate dehydrogenase (lipoamide), EC 1.2.4.1
   H+ + Pyruvate + Lipoamide -> CO2 + S-Acetyldihydrolipoamide  (cytosol)
2. Pyruvate dehydrogenase (dihydrolipoamide) reversible, EC 2.3.1.12
   CoA + S-Acetyldihydrolipoamide <-> Acetyl-CoA + Dihydrolipoamide  (cytosol)
Subsystem: Gluconeogenesis

1. Polyphosphate kinase
   ATP + Diphosphate -> ADP + Inorganic triphosphate  (cytosol)
   Genes: WP_008335940.1 or WP_008338120.1
2. Polyphosphate kinase
   ATP + Phosphate -> ADP + Diphosphate  (cytosol)
   Genes: WP_008335940.1
Subsystem: Respiration

1. 3-phenylpropionate transport via proton symport, reversible
   H+ [extracellular space] + Phenylpropanoate [extracellular space] <-> H+ [cytosol] + Phenylpropanoate [cytosol]
   Genes: WP_008335975.1
Subsystem: Putative Transporters

1. Phosphoribosylformylglycinamidine synthase, EC 6.3.5.3
   ATP + N2-Formyl-N1-(5-phospho-D-ribosyl)glycinamide + L-Glutamine + H2O -> ADP + 2-(Formamido)-N1-(5-phospho-D-ribosyl)acetamidine + L-Glutamate + 2 H+ + Phosphate  (cytosol)
   Genes: WP_008335961.1 and WP_008338823.1 and WP_008338918.1
2. Phosphoribosylaminoimidazole synthetase, EC 6.3.3.1
   ATP + 2-(Formamido)-N1-(5-phospho-D-ribosyl)acetamidine -> ADP + 5-amino-1-(5-phospho-D-ribosyl)imidazole + H+ + Phosphate  (cytosol)
   Genes: WP_008336346.1
Subsystem: Nucleotides and nucleic acids

1. Pyridoxine oxidase, EC 1.4.3.5
   O2 + Pyridoxine -> Hydrogen peroxide + Pyridoxal  (cytosol)
Subsystem: Vitamin B6 metabolism

1. Succinate transport via ABC system
   ATP [cytosol] + H2O [cytosol] + Succinate [extracellular space] -> ADP [cytosol] + H+ [cytosol] + Phosphate [cytosol] + Succinate [cytosol]
   Genes: WP_008337474.1
Subsystem: SUCC transport

1. Succinate dehydrogenase (periplasm)
   Succinate [cytosol] + Plastoquinone [periplasm] -> Fumarate [cytosol] + Plastoquinol [periplasm]
   Genes: WP_008337320.1 and WP_008337520.1
Subsystem: Photosynthesis

1. DTDP-4-dehydrorhamnose reductase, EC 1.1.1.133
   DTDP-L-rhamnose + NADP+ <-> DTDP-4-dehydro-6-deoxy-L-mannose + H+ + NADPH  (cytosol)
   Genes: WP_008340530.1
Subsystem: Lipopolysaccharide biosynthesis

1. Hydrogen peroxide reductase (thioredoxin), EC 1.11.1.16
   Hydrogen peroxide + Reduced thioredoxin -> 2 H2O + Oxidized thioredoxin  (cytosol)
   Genes: WP_008335511.1 and WP_008335909.1
Subsystem: Cofactor and Prosthetic Group Metabolism

1. TMDSf, EC 2.1.1.45
   DUMP + Reduced FMN + 5,10-Methylenetetrahydrofolate -> DTMP + FMN + 5,6,7,8-Tetrahydrofolate  (cytosol)
   Genes: WP_008336282.1
Subsystem: Nucleotide interconversion